Organism: Arabidopsis thaliana
Source: MapMan bin assignment (MapMan store resource 532)

Genes assigned to this bin (3):
- MIRO1 (MIRO-related GTP-ase 1)
- MIRO2 (MIRO-related GTP-ase 2)
- MIRO3 (MIRO-related GTP-ase 3)

MapMan bin: Cell division > mitochondrion/peroxisome binary fission > regulatory GTPase (MIRO)
Identifier: 13.6.4
Parent bin: Cell division > mitochondrion/peroxisome binary fission
